Organism: Elaeis guineensis
Source: MapMan bin assignment (PLAZA 5.0)

HECT-type (13):
p5.00_sc00002_p0011, p5.00_sc00003_p0153, p5.00_sc00010_p0036, p5.00_sc00019_p0034, p5.00_sc00025_p0152, p5.00_sc00027_p0073, p5.00_sc00055_p0028, p5.00_sc00068_p0056, p5.00_sc00075_p0096, p5.00_sc00096_p0064, p5.00_sc00125_p0009, p5.00_sc00229_p0029, p5.00_sc01450_p0003

U-Box (54):
p5.00_sc00001_p0194, p5.00_sc00001_p0634, p5.00_sc00003_p0047, p5.00_sc00003_p0185, p5.00_sc00003_p0294, p5.00_sc00004_p0333, p5.00_sc00005_p0093, p5.00_sc00005_p0142, p5.00_sc00006_p0056, p5.00_sc00008_p0262, p5.00_sc00012_p0118, p5.00_sc00012_p0122, p5.00_sc00015_p0026, p5.00_sc00017_p0010, p5.00_sc00017_p0232, p5.00_sc00020_p0006, p5.00_sc00020_p0036, p5.00_sc00024_p0038, p5.00_sc00024_p0047, p5.00_sc00026_p0098, p5.00_sc00032_p0074, p5.00_sc00034_p0086, p5.00_sc00034_p0164, p5.00_sc00036_p0183, p5.00_sc00043_p0019,
p5.00_sc00043_p0020, p5.00_sc00043_p0021, p5.00_sc00043_p0027, p5.00_sc00060_p0026, p5.00_sc00063_p0007, p5.00_sc00069_p0084, p5.00_sc00074_p0026, p5.00_sc00076_p0027, p5.00_sc00080_p0074, p5.00_sc00093_p0017, p5.00_sc00111_p0035, p5.00_sc00134_p0024, p5.00_sc00135_p0041, p5.00_sc00147_p0019, p5.00_sc00164_p0037, p5.00_sc00177_p0007, p5.00_sc00182_p0004, p5.00_sc00182_p0014, p5.00_sc00182_p0015, p5.00_sc00236_p0024, p5.00_sc00284_p0002, p5.00_sc00317_p0008, p5.00_sc00403_p0006, p5.00_sc00403_p0007, p5.00_sc00649_p0001,
p5.00_sc00675_p0001, p5.00_sc06009_p0001, p5.00_sc08419_p0001, p5.00_sc13970_p0001

RING-domain (207):
p5.00_sc00022_p0035, p5.00_sc01122_p0001, p5.00_sc00025_p0020, p5.00_sc00121_p0055, p5.00_sc00086_p0010, p5.00_sc00037_p0013, p5.00_sc04030_p0001, p5.00_sc00008_p0068, p5.00_sc00069_p0080, p5.00_sc00102_p0019, p5.00_sc22266_p0001, p5.00_sc00121_p0006, p5.00_sc00035_p0072, p5.00_sc00013_p0092, p5.00_sc00020_p0029, p5.00_sc00002_p0339, p5.00_sc00130_p0052, p5.00_sc00181_p0016, p5.00_sc12280_p0001, p5.00_sc01403_p0001, p5.00_sc00001_p0253, p5.00_sc00074_p0087, p5.00_sc00102_p0018, p5.00_sc00086_p0054, p5.00_sc00195_p0016,
p5.00_sc00137_p0004, p5.00_sc00073_p0030, p5.00_sc00335_p0016, p5.00_sc00205_p0004, p5.00_sc00089_p0009, p5.00_sc00375_p0006, p5.00_sc00215_p0015, p5.00_sc00039_p0053, p5.00_sc00931_p0002, p5.00_sc00166_p0014, p5.00_sc00049_p0129, p5.00_sc00019_p0134, p5.00_sc00189_p0027, p5.00_sc00133_p0013, p5.00_sc00005_p0060, p5.00_sc00241_p0004, p5.00_sc00730_p0009, p5.00_sc00053_p0010, p5.00_sc00024_p0030, p5.00_sc00089_p0004, p5.00_sc00004_p0017, p5.00_sc00099_p0026, p5.00_sc00065_p0058, p5.00_sc00017_p0126, p5.00_sc00064_p0021,
p5.00_sc00558_p0002, p5.00_sc26159_p0001, p5.00_sc00042_p0028, p5.00_sc00481_p0017, p5.00_sc00020_p0043, p5.00_sc00036_p0027, p5.00_sc00014_p0017, p5.00_sc00002_p0235, p5.00_sc00037_p0031, p5.00_sc00187_p0012, p5.00_sc00065_p0020, p5.00_sc00025_p0047, p5.00_sc00080_p0107, p5.00_sc00019_p0175, p5.00_sc00007_p0284, p5.00_sc00069_p0133, p5.00_sc00003_p0171, p5.00_sc00017_p0103, p5.00_sc00071_p0116, p5.00_sc00099_p0053, p5.00_sc00004_p0164, p5.00_sc00133_p0047, p5.00_sc00284_p0030, p5.00_sc00049_p0007, p5.00_sc00001_p0227,
p5.00_sc00004_p0189, p5.00_sc00029_p0015, p5.00_sc00015_p0108, p5.00_sc00023_p0028, p5.00_sc00026_p0094, p5.00_sc00033_p0180, p5.00_sc00053_p0009, p5.00_sc00495_p0011, p5.00_sc03627_p0001, p5.00_sc00003_p0344, p5.00_sc00001_p0941, p5.00_sc00122_p0029, p5.00_sc00005_p0168, p5.00_sc00049_p0127, p5.00_sc00135_p0077, p5.00_sc00019_p0180, p5.00_sc00149_p0015, p5.00_sc00023_p0083, p5.00_sc00038_p0015, p5.00_sc00102_p0020, p5.00_sc00017_p0133, p5.00_sc00284_p0033, p5.00_sc00013_p0203, p5.00_sc00068_p0079, p5.00_sc00013_p0136,
p5.00_sc00080_p0100, p5.00_sc00059_p0141, p5.00_sc00030_p0036, p5.00_sc00149_p0010, p5.00_sc00016_p0018, p5.00_sc00016_p0138, p5.00_sc00241_p0003, p5.00_sc00002_p0198, p5.00_sc00016_p0107, p5.00_sc00243_p0001, p5.00_sc00030_p0050, p5.00_sc00067_p0005, p5.00_sc00004_p0346, p5.00_sc00001_p0722, p5.00_sc00003_p0309, p5.00_sc00003_p0170, p5.00_sc00004_p0334, p5.00_sc00026_p0008, p5.00_sc00151_p0011, p5.00_sc00408_p0002, p5.00_sc00129_p0012, p5.00_sc00443_p0002, p5.00_sc00002_p0350, p5.00_sc00087_p0024, p5.00_sc00035_p0122,
p5.00_sc00008_p0091, p5.00_sc00134_p0093, p5.00_sc00103_p0133, p5.00_sc00850_p0005, p5.00_sc00001_p0705, p5.00_sc00013_p0098, p5.00_sc00036_p0026, p5.00_sc00332_p0011, p5.00_sc00045_p0128, p5.00_sc00042_p0029, p5.00_sc00104_p0028, p5.00_sc00130_p0051, p5.00_sc00002_p0340, p5.00_sc00317_p0011, p5.00_sc00102_p0021, p5.00_sc00020_p0086, p5.00_sc00284_p0031, p5.00_sc00016_p0119, p5.00_sc00017_p0219, p5.00_sc00070_p0056, p5.00_sc00016_p0135, p5.00_sc11474_p0001, p5.00_sc00255_p0008, p5.00_sc00054_p0126, p5.00_sc00225_p0014,
p5.00_sc00002_p0092, p5.00_sc00068_p0017, p5.00_sc00015_p0042, p5.00_sc00036_p0008, p5.00_sc00173_p0014, p5.00_sc00050_p0021, p5.00_sc00336_p0005, p5.00_sc00002_p0037, p5.00_sc00018_p0247, p5.00_sc00008_p0150, p5.00_sc00034_p0048, p5.00_sc00001_p0724, p5.00_sc00065_p0069, p5.00_sc00213_p0028, p5.00_sc00016_p0118, p5.00_sc00032_p0124, p5.00_sc00118_p0032, p5.00_sc00003_p0042, p5.00_sc00068_p0075, p5.00_sc00067_p0038, p5.00_sc00079_p0003, p5.00_sc00037_p0070, p5.00_sc00079_p0051, p5.00_sc00058_p0048, p5.00_sc00443_p0006,
p5.00_sc00203_p0009, p5.00_sc00031_p0070, p5.00_sc00070_p0055, p5.00_sc00423_p0005, p5.00_sc00227_p0031, p5.00_sc00105_p0027, p5.00_sc00172_p0013, p5.00_sc00102_p0017, p5.00_sc00103_p0077, p5.00_sc00003_p0006, p5.00_sc00005_p0130, p5.00_sc00060_p0092, p5.00_sc00071_p0089, p5.00_sc00024_p0009, p5.00_sc00035_p0091, p5.00_sc00032_p0131, p5.00_sc00089_p0008, p5.00_sc00048_p0055, p5.00_sc00200_p0004, p5.00_sc00001_p0943, p5.00_sc00009_p0045, p5.00_sc00003_p0407, p5.00_sc00205_p0008, p5.00_sc00134_p0039, p5.00_sc00254_p0023,
p5.00_sc00069_p0034, p5.00_sc00087_p0019, p5.00_sc00085_p0056, p5.00_sc00356_p0026, p5.00_sc00035_p0112, p5.00_sc00122_p0039, p5.00_sc00142_p0010

RBR-type (12):
p5.00_sc00003_p0160, p5.00_sc00006_p0092, p5.00_sc00026_p0085, p5.00_sc00031_p0067, p5.00_sc00034_p0142, p5.00_sc00064_p0047, p5.00_sc00064_p0048, p5.00_sc00064_p0049, p5.00_sc00068_p0071, p5.00_sc00110_p0007, p5.00_sc00366_p0004, p5.00_sc00696_p0010

MapMan bin: Protein homeostasis > ubiquitin-proteasome system > ubiquitin-fold protein conjugation > ubiquitin conjugation (ubiquitylation) > ubiquitin-ligase E3 activities
Identifier: 19.2.2.1.4
Parent bin: Protein homeostasis > ubiquitin-proteasome system > ubiquitin-fold protein conjugation > ubiquitin conjugation (ubiquitylation)
Child terms with annotated genes: Protein homeostasis > ubiquitin-proteasome system > ubiquitin-fold protein conjugation > ubiquitin conjugation (ubiquitylation) > ubiquitin-ligase E3 activities > HECT-type E3 ligase activities (13); Protein homeostasis > ubiquitin-proteasome system > ubiquitin-fold protein conjugation > ubiquitin conjugation (ubiquitylation) > ubiquitin-ligase E3 activities > U-Box E3 ligase activities (54); Protein homeostasis > ubiquitin-proteasome system > ubiquitin-fold protein conjugation > ubiquitin conjugation (ubiquitylation) > ubiquitin-ligase E3 activities > RING-domain E3 ligase activities (207); Protein homeostasis > ubiquitin-proteasome system > ubiquitin-fold protein conjugation > ubiquitin conjugation (ubiquitylation) > ubiquitin-ligase E3 activities > RBR-type E3 ligase activities (12)
